Carbohydrate-active enzymes of one genome, by CAZy family (locus or protein name [GenBank protein]).
Glycoside Hydrolases (GH) in 30 proteins; GlycosylTransferases (GT) in 28 proteins; Carbohydrate Esterases (CE) in 3 proteins; Carbohydrate-Binding Modules (CBM) in 14 proteins

GH1
  KB197_004855 (LacG) [XQN94254.1]
  KB197_009165 (BglA) [XQN93147.1]
GH2+CBM71+CBM71
  KB197_003755 [XQN94046.1]
  KB197_004065 (BgaA) [XQN94103.1]
GH13
  KB197_008925 [XQN93100.1]
  KB197_004270 [XQN94142.1]
GH20
  KB197_010055 [XQN93323.1]
GH20+GH20
  KB197_000285 (StrH) [XQN93446.1]
GH23
  KB197_007025 [XQN92742.1]
  KB197_005010 (Pmp23) [XQN94283.1]
GH25
  KB197_006580 [XQN92661.1]
GH29
  KB197_001880 [XQN93723.1]
GH32
  KB197_008420 [XQN93005.1]
GH35
  KB197_000295 [XQN93448.1]
GH38
  KB197_010065 [XQN93325.1]
GH73
  KB197_006340 [XQN92615.1]
GH77
  KB197_000565 (MalQ) [XQN93500.1]
GH92
  KB197_010075 [XQN93327.1]
GH95
  KB197_001935 [XQN93733.1]
GH101+CBM32
  KB197_008840 [XQN93084.1]
GH125
  KB197_010070 [XQN93326.1]
GHnc
  KB197_003615 [XQN94020.1]
GT2
  KB197_005850 [XQN94374.1]
  KB197_009990 [XQN93310.1]
  KB197_003680 [XQN94031.1]
  KB197_008865 [XQN93088.1]
  KB197_008870 [XQN93089.1]
  KB197_003335 [XQN93966.1]
  KB197_004365 [XQN94160.1]
  KB197_000420 [XQN93472.1]
GT4
  KB197_006085 [XQN92565.1]
  KB197_008875 [XQN93090.1]
  KB197_004360 [XQN94159.1]
  KB197_006090 (CpoA) [XQN92566.1]
GT5
  KB197_005590 (GlgA) [XQN92469.1]
GT28
  KB197_007640 [XQN92859.1]
GT35
  KB197_000570 (GlgP) [XQN93501.1]
GT51
  KB197_000600 (Pbp1B) [XQN93507.1]
  KB197_008825 (Pbp1A) [XQN93081.1]
  KB197_000995 (Pbp2A) [XQN93584.1]
GT52
  KB197_000350 (fragment) [XQN93459.1]
GT52+GT2
  KB197_006145 [XQN92577.1]
GT111
  KB197_008890 [XQN93093.1]
GT113
  KB197_008850 [XQN93085.1]
GT119
  KB197_003775 [XQN94049.1]
  KB197_006130 (FtsW) [XQN92574.1]
GT121
  KB197_002640 [XQN93845.1]
GT134
  KB197_004370 [XQN94161.1]
GTnc
  KB197_000335 [XQN93456.1]
CE4
  KB197_007310 (PgdA) [XQN92797.1]
CE7
  KB197_003095 [XQN93923.1]
CE9
  KB197_001310 (NagA) [XQN93615.1]
CBM32+GH20+CBM32+GH84+CBM32+CBM32
  KB197_008835 [XQN93083.1]
CBM32+GH85
  KB197_002010 [XQN93747.1]
CBM34+GH13
  KB197_005350 [XQN92422.1]
CBM40+GH33
  KB197_003100 [XQN93924.1]
CBM41+CBM41+CBM48+GH13
  KB197_009150 [XQN93144.1]
CBM41+CBM48+GH13
  KB197_005610 (PulA) [XQN92473.1]
CBM48+GH13
  KB197_005605 (GlgB) [XQN92472.1]
CBM50
  KB197_009965 [XQN93305.1]
  KB197_001275 [XQN93608.1]

Together, these records describe Streptococcus sp. 11-4097.